Lipoprotein biosynthesis (diacylglyceryl transfer) in Blautia wexlerae

Class: Protein modification. Proteins placed by automatic annotation (unreviewed entries).

Member: phosphatidylglycerol--prolipoprotein diacylglyceryl transferase (EC 2.5.1.145). Genes: lgt_1 (BWLFYP14_00554, A0A564WJZ7), lgt_2 (BWLFYP14_01796, A0A564WRD4)
  L-cysteinyl-[prolipoprotein] + a 1,2-diacyl-sn-glycero-3-phospho-(1'-sn-glycerol) = an S-1,2-diacyl-sn-glyceryl-L-cysteinyl-[prolipoprotein] + sn-glycerol 1-phosphate + H(+) [RHEA:56712]
